# Pantothenate and CoA biosynthesis - Streptomyces liangshanensis
KEGG pathway slia00770
Organism: Streptomyces liangshanensis (Prokaryotes > Bacteria > Actinomycetota > Streptomyces)
Genes are placed on KEGG's reference pathway by orthology. The organism may not use every step.
Class: Metabolism > Metabolism of cofactors and vitamins

[Coenzyme A biosynthesis, pantothenate => CoA (module M00120, complete in this genome)]
(1) Pantothenate => D-4'-Phosphopantothenate. ATP + Pantothenate <=> ADP + D-4'-Phosphopantothenate (R03018, EC 2.7.1.33). Catalysed by type I pantothenate kinase: HA039_13230; type III pantothenate kinase: HA039_14650.
(2) D-4'-Phosphopantothenate => (R)-4'-Phosphopantothenoyl-L-cysteine. CTP + D-4'-Phosphopantothenate + L-Cysteine <=> CMP + Diphosphate + (R)-4'-Phosphopantothenoyl-L-cysteine (R04231, EC 6.3.2.5). Catalysed by phosphopantothenoylcysteine decarboxylase / phosphopantothenate---cysteine ligase: coaBC (HA039_28875).
(3) (R)-4'-Phosphopantothenoyl-L-cysteine => Pantetheine 4'-phosphate. (R)-4'-Phosphopantothenoyl-L-cysteine <=> Pantetheine 4'-phosphate + CO2 (R03269, EC 4.1.1.36). Catalysed by phosphopantothenoylcysteine decarboxylase / phosphopantothenate---cysteine ligase: coaBC.
(4) Pantetheine 4'-phosphate <=> Dephospho-CoA. ATP + Pantetheine 4'-phosphate <=> Diphosphate + Dephospho-CoA (R03035, EC 2.7.7.3). Catalysed by pantetheine-phosphate adenylyltransferase: coaD (HA039_09175).
(5) Dephospho-CoA => CoA. ATP + Dephospho-CoA <=> ADP + CoA (R00130, EC 2.7.1.24). Catalysed by dephospho-CoA kinase: HA039_26140.

[Pantothenate biosynthesis, valine/L-aspartate => pantothenate (module M00119, partly present)]
(1) L-Valine <=> 3-Methyl-2-oxobutanoic acid. L-Valine + 2-Oxoglutarate <=> 3-Methyl-2-oxobutanoic acid + L-Glutamate (R01214, EC 2.6.1.42). Catalysed by branched-chain amino acid aminotransferase: HA039_09405, HA039_28540.
(2) 3-Methyl-2-oxobutanoic acid => 2-Dehydropantoate. 5,10-Methylenetetrahydrofolate + 3-Methyl-2-oxobutanoic acid + H2O <=> Tetrahydrofolate + 2-Dehydropantoate (R01226, EC 2.1.2.11). Catalysed by 3-methyl-2-oxobutanoate hydroxymethyltransferase: panB (HA039_24840).
(3) 2-Dehydropantoate <=> (R)-Pantoate. (R)-Pantoate + NADP+ <=> 2-Dehydropantoate + NADPH + H+ (R02472, EC 1.1.1.169). Catalysed by 2-dehydropantoate 2-reductase: HA039_05915, HA039_06660, HA039_30385, HA039_02185, HA039_02245, HA039_05050.
(4) New starting compound: L-Aspartate => beta-Alanine. Reaction R00489. No gene is listed for this step.
(5) (R)-Pantoate + beta-Alanine => Pantothenate. ATP + (R)-Pantoate + beta-Alanine <=> AMP + Diphosphate + Pantothenate (R02473, EC 6.3.2.1). Catalysed by pantoate--beta-alanine ligase: HA039_14665.

[Further reactions]
  3-Aminopropanal => beta-Alanine. 3-Aminopropanal + NAD+ + H2O <=> beta-Alanine + NADH + H+ (R00904, EC 1.2.1.3). Catalysed by aldehyde dehydrogenase (NAD+): HA039_12305, HA039_14820, HA039_27515.
  CoA + Apo-[acyl-carrier protein] => Acyl-carrier protein + Adenosine 3',5'-bisphosphate. CoA + Apo-[acyl-carrier protein] <=> Adenosine 3',5'-bisphosphate + Acyl-carrier protein (R01625, EC 2.7.8.7, 2.7.8.-). Catalysed by holo-[acyl-carrier protein] synthase: HA039_13205; 4'-phosphopantetheinyl transferase: HA039_14040, HA039_20680, HA039_20705, HA039_01470, HA039_02670.
  Pyruvate => (S)-2-Acetolactate. (S)-2-Acetolactate + CO2 <=> 2 Pyruvate (R00226, EC 2.2.1.6). Catalysed by acetolactate synthase I/II/III large subunit: HA039_09455, HA039_22815, HA039_02675; acetolactate synthase I/III small subunit: ilvN (HA039_09450), ilvN (HA039_02680).
  (S)-2-Acetolactate => (R)-2,3-Dihydroxy-3-methylbutanoate. (R)-2,3-Dihydroxy-3-methylbutanoate + NADP+ <=> (S)-2-Acetolactate + NADPH + H+ (R04439, EC 1.1.1.86). Catalysed by ketol-acid reductoisomerase: ilvC (HA039_09445), HA039_00855, ilvC (HA039_02685).
  (R)-2,3-Dihydroxy-3-methylbutanoate => 3-Methyl-2-oxobutanoic acid. (R)-2,3-Dihydroxy-3-methylbutanoate <=> 3-Methyl-2-oxobutanoic acid + H2O (R04441, EC 4.2.1.9). Catalysed by dihydroxy-acid dehydratase: ilvD (HA039_14480).
  5,6-Dihydrouracil => 3-Ureidopropionate. 5,6-Dihydrouracil + H2O <=> 3-Ureidopropionate (R02269, EC 3.5.2.2). Catalysed by dihydropyrimidinase: hydA (HA039_05590).
  3-Ureidopropionate => beta-Alanine. 3-Ureidopropionate + H2O <=> beta-Alanine + CO2 + Ammonia (R00905, EC 3.5.1.6). Catalysed by beta-ureidopropionase: HA039_05600; beta-ureidopropionase / N-carbamoyl-L-amino-acid hydrolase: HA039_21310.
  Pantetheine => Pantetheine 4'-phosphate. ATP + Pantetheine <=> ADP + Pantetheine 4'-phosphate (R02971, EC 2.7.1.33). Catalysed by type I pantothenate kinase: HA039_13230; type III pantothenate kinase: HA039_14650.
  N-((R)-Pantothenoyl)-L-cysteine => (R)-4'-Phosphopantothenoyl-L-cysteine. ATP + N-((R)-Pantothenoyl)-L-cysteine <=> ADP + (R)-4'-Phosphopantothenoyl-L-cysteine (R04391, EC 2.7.1.33). Catalysed by type I pantothenate kinase: HA039_13230; type III pantothenate kinase: HA039_14650.

[Compounds on the reference map, across all species]
CoA; Pyruvate; L-Aspartate; Adenosine 3',5'-bisphosphate; L-Cysteine; beta-Alanine; Uracil; 3-Methyl-2-oxobutanoic acid; L-Valine; Acyl-carrier protein; 5,6-Dihydrouracil; (R)-Pantoate; Spermine; Pantetheine; Pantothenate; Dephospho-CoA; 2-Dehydropantoate; (R)-4-Dehydropantoate; (R)-3,3-Dimethylmalate; Pantetheine 4'-phosphate; 3-Ureidopropionate; D-4'-Phosphopantothenate; Apo-[acyl-carrier protein]; N-((R)-Pantothenoyl)-L-cysteine; (R)-2,3-Dihydroxy-3-methylbutanoate; (R)-4'-Phosphopantothenoyl-L-cysteine; 3-Aminopropanal; Pantothenol; (S)-2-Acetolactate; (R)-4-Phosphopantoate

[Modules complete in this genome]
  Valine/isoleucine biosynthesis, pyruvate => valine / 2-oxobutanoate => isoleucine (M00019)
  Coenzyme A biosynthesis, pantothenate => CoA (M00120)

[Related pathways]
  Glycolysis / Gluconeogenesis; Pyrimidine metabolism; Alanine, aspartate and glutamate metabolism; Cysteine and methionine metabolism; Arginine and proline metabolism; beta-Alanine metabolism; Propanoate metabolism
